# Wolbachia sp. wLmal

Carbohydrate-active enzymes of this genome, by CAZy family (locus or protein name [GenBank protein]).
Taxonomy ID: 3342489
Lineage: cellular organisms; Bacteria; Pseudomonadati; Pseudomonadota; Alphaproteobacteria; Rickettsiales; Anaplasmataceae; Wolbachieae; Wolbachia; unclassified Wolbachia
Glycoside Hydrolases (GH) in 1 proteins; GlycosylTransferases (GT) in 4 proteins; Carbohydrate Esterases (CE) in 1 proteins

GHnc
  ACEL90_04255 [XQZ99794.1]
GT2
  ACEL90_05835 [XRA00604.1]
GT28
  ACEL90_04010 (MurG) [XQZ99755.1]
GT119
  ACEL90_00905 [XRA00203.1]
  ACEL90_05430 (RodA) [XQZ99967.1]
CE4
  ACEL90_05720 (fragment) [XRA00012.1]